Organism: Rothia nasimurium. Proteins placed by automatic annotation (unreviewed entries).

Member: glycerol-3-phosphate dehydrogenase [NAD(P)(+)] (EC 1.1.1.94); glycerol-3-phosphate dehydrogenase (NAD(+)) (EC 1.1.1.8). Genes: gpsA (A7979_01625, A0A1Y1RQY5)
  sn-glycerol 3-phosphate + NAD(+) = dihydroxyacetone phosphate + NADH + H(+) [RHEA:11092]
  sn-glycerol 3-phosphate + NADP(+) = dihydroxyacetone phosphate + NADPH + H(+) [RHEA:11096]

Pathway: glycerophospholipid metabolism (membrane lipid metabolism) in Rothia nasimurium.
